A KEGG organism pathway
Organism: Methanofervidicoccus sp. A16 (Prokaryotes > Archaea > Methanobacteriota > Methanofervidicoccus)
Projected from a reference pathway through KEGG orthologs, so not all of it need apply to this organism.

## Reactions
Glycerone phosphate => D-Glyceraldehyde 3-phosphate. D-Glyceraldehyde 3-phosphate <=> Glycerone phosphate (R01015, EC 5.3.1.1). Catalysed by triosephosphate isomerase (TIM): tpiA (CFE53_05115).
1D-myo-Inositol 3-phosphate => CDP-1L-myo-inositol. CTP + 1D-myo-Inositol 3-phosphate <=> Diphosphate + CDP-1L-myo-inositol (R09669, EC 2.7.7.74). Catalysed by 1L-myo-inositol 1-phosphate cytidylyltransferase / CDP-L-myo-inositol myo-inositolphosphotransferase: CFE53_00410.
CDP-1L-myo-inositol + 1D-myo-Inositol 3-phosphate => Bis(1L-myo-inositol)-3,1'-phosphate 1-phosphate. CDP-1L-myo-inositol + 1D-myo-Inositol 3-phosphate <=> CMP + Bis(1L-myo-inositol)-3,1'-phosphate 1-phosphate (R09670, EC 2.7.8.34). Catalysed by 1L-myo-inositol 1-phosphate cytidylyltransferase / CDP-L-myo-inositol myo-inositolphosphotransferase: CFE53_00410.
D-Glucose 6-phosphate <=> 1D-myo-Inositol 3-phosphate (R07324, EC 5.5.1.4). Catalysed by myo-inositol-1-phosphate synthase: CFE53_00420.

The pathway described above: Inositol phosphate metabolism - Methanofervidicoccus sp. A16
KEGG pathway metf00562
Class: Metabolism > Carbohydrate metabolism
